Hydrogen sulfide biosynthesis in Komagataeibacter melaceti

Class: Sulfur metabolism. Proteins placed by automatic annotation (unreviewed entries).

Sub-pathway: sulfite from sulfate
Step 1 of 3: sulfate adenylyltransferase (EC 2.7.7.4); adenylyl-sulfate kinase (EC 2.7.1.25). Genes: cysC (DY926_05415, A0A371Z218)
  sulfate + ATP + H(+) = adenosine 5'-phosphosulfate + diphosphate [RHEA:18133]
  adenosine 5'-phosphosulfate + ATP = 3'-phosphoadenylyl sulfate + ADP + H(+) [RHEA:24152]
